# Cell wall organisation > cutin and suberin > cuticular lipid formation > alkane-forming pathway

Organism: Spirodela polyrhiza
Source: MapMan bin assignment (MapMan store resource 545)

Cell wall organisation > cutin and suberin > cuticular lipid formation > alkane-forming pathway > CER1-CER3 alkane-forming complex (7):
spipo13g0037300, spipo16g0009800, spipo24g0011200, spipo29g0008800, spipo5g0009000, spipo7g0055500, spipo7g0060800

Identifier: 21.9.1.7
Parent bin: Cell wall organisation > cutin and suberin > cuticular lipid formation
Child terms with annotated genes: Cell wall organisation > cutin and suberin > cuticular lipid formation > alkane-forming pathway > CER1-CER3 alkane-forming complex (7)
